One subsystem of Gut microbiome atlas model msp_1469, a genome-scale metabolic model of unclassified Oscillibacter (metagenomic species pangenome msp_1469): 9 reactions.
The model file names no subsystems; reactions are grouped by the subsystem or pathway that their identifiers have in BiGG, VMH, KEGG or MetaCyc, so a group may be only a fragment of its pathway.

reaction | equation | compartment | EC | gene rule | PMID
Acetyl-CoA:carbon-dioxide ligase (ADP-forming) | ATP + Acetyl-CoA + H2CO3 ⇌ ADP + Phosphate + H+ + Malonyl-CoA | cytosol | 6.4.1.2 | - | -
(3R)-3-Hydroxypalmitoyl-[acyl-carrier-protein]:NADP+ oxidoreductase | NADPH + H+ + 3-oxohexadecanoyl-acp → NADP + R-3-hydroxypalmitoyl-acyl-carrierprotein- | cytosol | 1.1.1.100, 2.3.1.85, 2.3.1.86 | - | -
(3R)-3-Hydroxyhexanoyl-[acyl-carrier-protein]:NADP+ oxidoreductase | NADPH + H+ + 3-Oxohexanoyl-[acp] → NADP + D-3-Hydroxyhexanoyl-[acp] | cytosol | 1.1.1.100, 2.3.1.85, 2.3.1.86 | - | -
(3R)-3-Hydroxydecanoyl-[acyl-carrier-protein]:NADP+ oxidoreductase | NADPH + H+ + 3-oxodecanoyl-acp → NADP + (R)-3-Hydroxydecanoyl-[acyl-carrier protein] | cytosol | 1.1.1.100, 2.3.1.85, 2.3.1.86 | - | -
(3R)-3-Hydroxybutanoyl-[acyl-carrier protein]:NADP+ oxidoreductase | NADP + (R)-3-Hydroxybutanoyl-[acyl-carrier protein] ⇌ NADPH + H+ + Acetoacetyl-ACP | cytosol | 1.1.1.100, 2.3.1.85, 2.3.1.86 | - | -
(3R)-3-Hydroxydodecanoyl-[acyl-carrier-protein]:NADP+ oxidoreductase | NADPH + H+ + 3-oxododecanoyl-acp → NADP + D-3-Hydroxydodecanoyl-[acp] | cytosol | 1.1.1.100, 2.3.1.85, 2.3.1.86 | - | -
(3R)-3-Hydroxyoctanoyl-[acyl-carrier-protein]:NADP+ oxidoreductase | NADPH + H+ + 3-oxooctanoyl-acp → NADP + (R)-3-Hydroxyoctanoyl-[acyl-carrier protein] | cytosol | 1.1.1.100, 2.3.1.85, 2.3.1.86 | - | -
(3R)-3-Hydroxytetradecanoyl-[acyl-carrier-protein]:NADP+ | NADPH + H+ + 3-oxotetradecanoyl-acp → NADP + HMA | cytosol | 1.1.1.100, 2.3.1.85, 2.3.1.86 | - | -
3oxoacyl-acp reductase (c18:0) | NADPH + H+ + 3-Oxostearoyl-[acp] → NADP + 3-Hydroxystearoyl-[acp] | cytosol | 1.1.1.100 | - | -

Subsystem: Fatty acid biosynthesis